AMP biosynthesis via salvage pathway in Hyphomicrobium facile

Class: Purine metabolism. Proteins placed by automatic annotation (unreviewed entries).

Sub-pathway: AMP from ADP
Step 1 of 1: adenylate kinase (EC 2.7.4.3). Genes: adk (SAMN04488557_1604, A0A1I7NCN8)
  AMP + ATP = 2 ADP [RHEA:12973]

Sub-pathway: AMP from adenine
Step 1 of 1: adenine phosphoribosyltransferase (EC 2.4.2.7). Genes: apt (SAMN04488557_0762, A0A1I7MYN5)
  AMP + diphosphate = 5-phospho-alpha-D-ribose 1-diphosphate + adenine [RHEA:16609]
